L-threonine degradation via oxydo-reductase pathway in Chthoniobacter flavus Ellin428

Class: Amino-acid degradation. Proteins placed by automatic annotation (unreviewed entries).

Sub-pathway: glycine from L-threonine
Step 1 of 2: L-threonine 3-dehydrogenase (EC 1.1.1.103). Genes: tdh (CfE428DRAFT_4081, B4D592)
  L-threonine + NAD(+) = (2S)-2-amino-3-oxobutanoate + NADH + H(+) [RHEA:13161]
